Amino acids and related molecules in Pseudomonas oryzae KCTC 32247
Subsystem of EMBL GEMs Pseudomonas oryzae KCTC 32247, a genome-scale metabolic model of Pseudomonas oryzae KCTC 32247. It holds 9 reactions and 5 genes.
The model file names no subsystems; reactions are grouped by the subsystem or pathway that their identifiers have in BiGG, VMH, KEGG or MetaCyc, so a group may be only a fragment of its pathway.

1. Arginase (ARGN_1), EC 3.5.3.1
   L-Arginine + H2O → Urea + L Ornithine  (cytosol)
   Genes: WP_090352432.1

2. Ornithine transaminase (ORNTA_1), EC 2.6.1.13
   2-Oxoglutarate + L Ornithine → L-Glutamate + L-Glutamate 5-semialdehyde  (cytosol)

3. Histidinol phosphate transaminase (HSTPTr), EC 2.6.1.9
   L-Glutamate + 3-(Imidazol-4-yl)-2-oxopropyl phosphate → 2-Oxoglutarate + H+ + L-Histidinol phosphate  (cytosol)
   Genes: WP_090349379.1

4. Dihydroxy acid dehydratase  2 3 dihydroxy 3 methylpentanoate (DHAD3)
   (R)-2,3-Dihydroxy-3-methylpentanoate → H2O + R 2 Oxo 3 methylpentanoate  (cytosol)

5. Isoleucine dehydrogenase (ILEDHr), EC 1.4.1.20, 1.4.1.9
   H2O + L-Isoleucine + NAD+ ⇌ H+ + NADH + Ammonium + R 2 Oxo 3 methylpentanoate  (cytosol)
   Genes: WP_090349644.1

6. O succinylhomoserine lyase  methanethiol (SHSL3), EC 4.2.99.9
   O-Succinyl-L-homoserine + Methanethiol → H+ + L-Methionine + Succinate  (cytosol)

7. L methionine S oxide reductase  H2O2 (METSR_S2)
   Hydrogen peroxide + L-Methionine → H2O + L Methionine S oxide  (cytosol)
   Genes: WP_090347371.1

8. L methionine S oxide reductase  trdrd (METSR_S1), EC 1.8.4.13, 1.8.4.14
   Reduced thioredoxin + L Methionine S oxide → H2O + L-Methionine + Oxidized thioredoxin  (cytosol)
   Genes: WP_090347371.1

9. Tryptophanase  L cysteine (TRPAS1), EC 4.4.1.1, 4.4.1.28, 4.4.1.8
   L-Cysteine + H2O → H+ + Hydrogen sulfide + Ammonium + Pyruvate  (cytosol)
   Genes: WP_090348014.1